One subsystem of 767916.3 (emmamglass/ProbioticsAndWomensHealth), a genome-scale metabolic model of Mycobacterium paraense: 5 reactions and 8 genes.
The model file names no subsystems; reactions are grouped by the subsystem or pathway that their identifiers have in BiGG, VMH, KEGG or MetaCyc, so a group may be only a fragment of its pathway.
Identifiers like msp:Mspyr1_01400 are KEGG genes, often of other species, which seem to stand in for this genome's matching genes.

1. R09227, EC 1.14.12.-
   Phthalate + NADH + O2 + H+ => Phthalate 3,4-cis-dihydrodiol + NAD  (cytosol)
   Genes: msp:Mspyr1_01400 or mrh:MycrhN_3146 or msp:Mspyr1_01440 or mhib:MHIB_21350

2. Phthalate,NADH:oxygen oxidoreductase (4,5-hydroxylating), EC 1.14.12.7
   Phthalate + NADH + O2 + H+ => Phthalate-4,5-cis-dihydrodiol + NAD  (cytosol)
   Genes: ceh:CEW89_13890

3. rxn03921, EC 1.2.1.-
   1-Hydroxy-2-naphthaldehyde + H2O + NAD <=> 1-Hydroxy-2-naphthoate + NADH + 2 H+  (cytosol)
   Genes: mjl:Mjls_2239

4. 3,4-Dihydroxyphthalate Carboxy-Lyase (3,4-Dihydroxybenzoate-Forming), EC 4.1.1.69
   3,4-Dihydroxyphthalate + H+ => CO2 + Protocatechuate  (cytosol)
   Genes: mrh:MycrhN_3200

5. rxn07608, EC 1.13.-.-
   2,3-Dihydroxy-2'-carboxybiphenyl + O2 => 2-Hydroxy-6-oxo-6-(2-carboxyphenyl)-hexa-2,4-dienoate + H+  (cytosol)
   Genes: ag:BAC75997

Genes: msp:Mspyr1_01400, mrh:MycrhN_3146, msp:Mspyr1_01440, mhib:MHIB_21350, ceh:CEW89_13890, mjl:Mjls_2239, mrh:MycrhN_3200, ag:BAC75997

Subsystem: Polycyclic aromatic hydrocarbon degradation